Proteasome - Kitasatospora albolonga
KEGG pathway kab03050
Organism: Kitasatospora albolonga (Prokaryotes > Bacteria > Actinomycetota > Kitasatospora)
Projected from a reference pathway through KEGG orthologs, so not all of it need apply to this organism.
Class: Genetic Information Processing > Folding, sorting and degradation

[Genes]
B7C62_04900: proteasome ATPase [K13527]
B7C62_04875: proteasome subunit alpha [K03432; EC 3.4.25.1]
B7C62_04880: proteasome subunit beta [K03433; EC 3.4.25.1]
